Organism: Sisymbrium irio
Source: PlantRegMap
Method: promoter motif matches that lie in conserved elements or pass the FunTFBS conservation filter

Targets with a functional binding site (FunTFBS) (63):
676713076, 676713534, 676713996, 676714084, 676714222, 676714974, 676716474, 676717832, 676718982, 676719548, 676720288, 676720470, 676722590, 676722946, 676724436, 676725820, 676725910, 676727076, 676728600, 676730022, 676730150, 676730152, 676730172, 676732686, 676734460,
676735738, 676735740, 676738642, 676739698, 676740570, 676741324, 676741326, 676742134, 676742438, 676742690, 676744340, 676744344, 676745504, 676745686, 676747204, 676751288, 676754084, 676754330, 676755452, 676756828, 676758500, 676759026, 676761536, 676761946, 676763092,
676764702, 676766752, 676768298, 676774624, 676778002, 676779654, 676782366, 676784412, 676784578, 676785618, 676786204, 676787632, 676794472

Targets with a motif in a conserved element (176):
676708834, 676709246, 676709362, 676709700, 676710048, 676710068, 676710788, 676712130, 676712358, 676714318, 676714918, 676714988, 676714998, 676715268, 676715286, 676716630, 676717790, 676718066, 676718222, 676718906, 676719322, 676719496, 676719590, 676719602, 676720282,
676720532, 676720988, 676721296, 676721424, 676721936, 676722016, 676722078, 676722906, 676723080, 676723112, 676723362, 676723608, 676724342, 676724394, 676724504, 676724762, 676725212, 676725866, 676725936, 676726046, 676726120, 676726738, 676727116, 676727210, 676727314,
676727390, 676728418, 676728542, 676728614, 676728716, 676728870, 676729540, 676730562, 676731800, 676732516, 676733512, 676733730, 676733768, 676734382, 676734666, 676734886, 676735394, 676735492, 676735550, 676735672, 676736546, 676737468, 676737874, 676738824, 676739558,
676739634, 676740014, 676740506, 676740660, 676741128, 676741448, 676742504, 676743190, 676743528, 676744074, 676744282, 676744404, 676744656, 676744860, 676745652, 676745684, 676745860, 676746374, 676746686, 676746976, 676747158, 676748086, 676749150, 676749240, 676750034,
676750324, 676750656, 676751116, 676751388, 676753516, 676755036, 676755474, 676755620, 676755960, 676758438, 676758492, 676758640, 676758934, 676759762, 676760420, 676762084, 676763414, 676763542, 676763674, 676764706, 676765150, 676765958, 676766062, 676767306, 676768768,
676770384, 676771820, 676774028, 676774550, 676775016, 676775218, 676775912, 676775998, 676776564, 676776780, 676777024, 676777026, 676778484, 676779026, 676779104, 676779228, 676780154, 676780412, 676780414, 676780784, 676780898, 676781520, 676781658, 676781692, 676781694,
676781790, 676781994, 676782024, 676782304, 676784442, 676784608, 676784678, 676786240, 676786832, 676787008, 676787212, 676787406, 676788934, 676789082, 676789408, 676789434, 676789914, 676790266, 676790798, 676790852, 676790998, 676791396, 676792986, 676793418, 676793450,
676794610

Regulon: 676781354 targets
